Cornified envelope formation - Alicyclobacillus fastidiosus
KEGG pathway afas04382
Organism: Alicyclobacillus fastidiosus (Prokaryotes > Bacteria > Bacilli > Alicyclobacillus)
Genes are placed on KEGG's reference pathway by orthology. The organism may not use every step.
Class: Organismal Systems > Development and regeneration

Genes:
- NZD89_01065: C1 family peptidase [K01372; EC 3.4.22.40]
- hutH (NZD89_14895): histidine ammonia-lyase [K01745; EC 4.3.1.3]
